A KEGG organism pathway
Organism: Latimeria chalumnae (coelacanth) (Eukaryotes > Animals > Fishes > Coelacanthiformes)
Derived from the reference map by orthology, which does not show that the pathway is active here.

[Reaction sequence 1 (genes listed for only part of it)]
1. UDP-glucose <=> UDP-glucuronate. UDP-glucose + H2O + 2 NAD+ <=> UDP-glucuronate + 2 NADH + 2 H+ (R00286, EC 1.1.1.22). Catalysed by UDPglucose 6-dehydrogenase: 102354271, UGDH (102356810).
2. UDP-glucuronate <=> beta-D-Glucuronoside. UDP-glucuronate + ROH <=> UDP + beta-D-Glucuronoside (R01383, EC 2.4.1.17). Catalysed by glucuronosyltransferase: 102346260, 102355099, 102355362, UGT1A1 (102359498).
3. beta-D-Glucuronoside => D-Glucuronate. H2O + beta-D-Glucuronoside <=> D-Glucuronate + Alcohol (R01478, EC 3.2.1.31). Catalysed by beta-glucuronidase: GUSB (102367447); klotho: KL (102346063).
4. D-Glucuronate <=> L-Gulonate. L-Gulonate + NADP+ <=> D-Glucuronate + NADPH + H+ (R01481, EC 1.1.1.2). Catalysed by alcohol dehydrogenase (NADP+): AKR1A1A (102347995), AKR1A1B (102356304).
5. L-Gulonate <=> 3-Dehydro-L-gulonate. L-Gulonate + NAD+ <=> 3-Dehydro-L-gulonate + NADH + H+ (R02640, EC 1.1.1.45). Catalysed by L-gulonate 3-dehydrogenase: CRYL1 (102362253).
6. 3-Dehydro-L-gulonate <=> L-Xylulose. Reaction R01905. No gene is listed for this step.
7. L-Xylulose <=> Xylitol. Xylitol + NADP+ <=> L-Xylulose + NADPH + H+ (R01904, EC 1.1.1.10). Catalysed by L-xylulose reductase: DCXR (102364327).
8. Xylitol <=> D-Xylulose. Xylitol + NAD+ <=> D-Xylulose + NADH + H+ (R01896, EC 1.1.1.14). Catalysed by L-iditol 2-dehydrogenase: SORD (102345933).
9. D-Xylulose <=> D-Xylulose 5-phosphate. ATP + D-Xylulose <=> ADP + D-Xylulose 5-phosphate (R01639, EC 2.7.1.17). Catalysed by xylulokinase: XYLB (102366799).

[Further reactions]
  D-Glucose 1-phosphate => UDP-glucose. UTP + D-Glucose 1-phosphate <=> Diphosphate + UDP-glucose (R00289, EC 2.7.7.9). Catalysed by UTP--glucose-1-phosphate uridylyltransferase: UGP2B (102357057).
  D-Glucuronate <=> D-Glucuronate 1-phosphate. ATP + D-Glucuronate <=> ADP + D-Glucuronate 1-phosphate (R01476, EC 2.7.1.43). Catalysed by glucuronokinase: GKUP (102353254).
  Xylitol <=> D-Xylose. Xylitol + NADP+ <=> D-Xylose + NADPH + H+ (R01431, EC 1.1.1.21). Catalysed by aldehyde reductase: AKR1B1 (102361295).
  D-Xylose => D-Xylonolactone. D-Xylose + NADP+ <=> D-Xylonolactone + NADPH + H+ (R01430, EC 1.1.1.179). Catalysed by dihydrodiol dehydrogenase / D-xylose 1-dehydrogenase (NADP): DHDH (102353287).
  D-Ribulose 5-phosphate <=> D-Xylulose 5-phosphate (R01529, EC 5.1.3.1). Catalysed by ribulose-phosphate 3-epimerase: RPE (102365672).
  D-Ribulose <=> D-Ribulose 5-phosphate. ATP + D-Ribulose <=> ADP + D-Ribulose 5-phosphate (R01526, EC 2.7.1.47). Catalysed by D-ribulokinase: FGGY (102351597).
  L-Arabitol <=> L-Arabinose. L-Arabitol + NAD+ <=> L-Arabinose + NADH + H+ (R01758, EC 1.1.1.21). Catalysed by aldehyde reductase: AKR1B1.
  L-Arabitol <=> L-Arabinose. L-Arabitol + NADP+ <=> L-Arabinose + NADPH + H+ (R01759, EC 1.1.1.21). Catalysed by aldehyde reductase: AKR1B1.
  D-Ribitol 5-phosphate <=> CDP-ribitol. CTP + D-Ribitol 5-phosphate <=> Diphosphate + CDP-ribitol (R02921, EC 2.7.7.40). Catalysed by D-ribitol-5-phosphate cytidylyltransferase: CRPPA (102351162).

This pathway is Pentose and glucuronate interconversions - Latimeria chalumnae (coelacanth).
KEGG pathway lcm00040
Class: Metabolism > Carbohydrate metabolism

[Modules complete in this genome]
  Glucuronate pathway (uronate pathway) (M00014)
